# RNA biosynthesis > transcriptional regulation > NF-Y transcription factor complex

Organism: Eragrostis curvula
Source: MapMan bin assignment (PLAZA 5.0)

RNA biosynthesis > transcriptional regulation > NF-Y transcription factor complex > component NF-YA (11):
EJB05_00278, EJB05_00371, EJB05_05031, EJB05_05052, EJB05_05424, EJB05_06144, EJB05_07858, EJB05_11334, EJB05_14936, EJB05_20304, EJB05_56862

RNA biosynthesis > transcriptional regulation > NF-Y transcription factor complex > component NF-YB (2):
EJB05_36456, EJB05_18664

RNA biosynthesis > transcriptional regulation > NF-Y transcription factor complex > component NF-YC (9):
EJB05_07325, EJB05_09619, EJB05_09624, EJB05_09726, EJB05_24509, EJB05_41875, EJB05_48517, EJB05_53084, EJB05_53087

Identifier: 15.5.49
Parent bin: RNA biosynthesis > transcriptional regulation
Child terms with annotated genes: RNA biosynthesis > transcriptional regulation > NF-Y transcription factor complex > component NF-YA (11); RNA biosynthesis > transcriptional regulation > NF-Y transcription factor complex > component NF-YB (2); RNA biosynthesis > transcriptional regulation > NF-Y transcription factor complex > component NF-YC (9)
